Quorum sensing - Enterobacter mori
KEGG pathway emor02024
Organism: Enterobacter mori (Prokaryotes > Bacteria > Enterobacteria > Enterobacter)
Genes are placed on KEGG's reference pathway by orthology. The organism may not use every step.
Class: Cellular Processes > Cellular community - prokaryotes

## Interactions and regulation (reference wiring, genes placed by orthology)
* Key: -> activation, -| inhibition, => induced expression, =| repressed expression, --- binding, -+- dissociation, ..> indirect effect, -/- lost interaction, ... state change.
* qseC -> qseB; kdpE; glrR (phosphorylation)
* glrR =| L6Y89_04430 [fusK] (indirect effect)
* qseB => flhD; flhC
* qseB =| L6Y89_04430 [fusK]
* qseE -> glrR (phosphorylation)
* luxS is linked to R-THMF (relation type not given)
* R-THMF is linked to lsrR (relation type not given)
* lsrR =| lsrA; lsrB; lsrC; L6Y89_19095 [lsrD]; lsrF; lsrG; lsrK; lsrR
* crp => zur

## Genes
* ribA (L6Y89_11920): GTP cyclohydrolase II [K01497; EC 3.5.4.25]
* aroG (L6Y89_06385): 3-deoxy-7-phosphoheptulonate synthase AroG [K01626; EC 2.5.1.54]
* aroH (L6Y89_08945): 3-deoxy-7-phosphoheptulonate synthase AroH [K01626; EC 2.5.1.54]
* aroF (L6Y89_16435): 3-deoxy-7-phosphoheptulonate synthase AroF [K01626; EC 2.5.1.54]
* L6Y89_11985: anthranilate synthase component 1 [K01657; EC 4.1.3.27]
* fadD (L6Y89_12765): long-chain-fatty-acid--CoA ligase FadD [K01897; EC 6.2.1.3]
* L6Y89_11275: ABC transporter ATP-binding protein [K01995]
* L6Y89_13325: ATP-binding cassette domain-containing protein [K01995]
* livG (L6Y89_20760): high-affinity branched-chain amino acid ABC transporter ATP-binding protein LivG [K01995]
* L6Y89_11280: ABC transporter ATP-binding protein [K01996]
* L6Y89_13330: ABC transporter ATP-binding protein [K01996]
* livF (L6Y89_20755): high-affinity branched-chain amino acid ABC transporter ATP-binding protein LivF [K01996]
* L6Y89_11265: branched-chain amino acid ABC transporter permease [K01997]
* L6Y89_13315: branched-chain amino acid ABC transporter permease LivH [K01997]
* livH (L6Y89_20770): high-affinity branched-chain amino acid ABC transporter permease LivH [K01997]
* L6Y89_11270: ABC transporter ATP-binding protein [K01998]
* livM (L6Y89_13320): high-affinity branched-chain amino acid ABC transporter permease LivM [K01998]
* livM (L6Y89_20765): branched chain amino acid ABC transporter permease LivM [K01998]
* L6Y89_11285: branched-chain amino acid ABC transporter substrate-binding protein [K01999]
* L6Y89_13310: branched-chain amino acid ABC transporter substrate-binding protein [K01999]
* livK (L6Y89_20775): high-affinity branched-chain amino acid ABC transporter substrate-binding protein LivK [K01999]
* livJ (L6Y89_20785): branched chain amino acid ABC transporter substrate-binding protein LivJ [K01999]
* L6Y89_01970: ABC transporter ATP-binding protein [K02031]
* L6Y89_04105: ABC transporter ATP-binding protein [K02031]
* L6Y89_05565: ABC transporter ATP-binding protein [K02031]
* L6Y89_11105: ABC transporter ATP-binding protein [K02031]
* L6Y89_11195: ABC transporter ATP-binding protein [K02031]
* L6Y89_14410: ABC transporter ATP-binding protein [K02031]
* L6Y89_18335: ABC transporter ATP-binding protein [K02031]
* L6Y89_01975: ATP-binding cassette domain-containing protein [K02032]
* L6Y89_04110: ATP-binding cassette domain-containing protein [K02032]
* L6Y89_05560: ABC transporter ATP-binding protein [K02032]
* L6Y89_11110: ABC transporter ATP-binding protein [K02032]
* L6Y89_14405: ABC transporter ATP-binding protein [K02032]
* L6Y89_18330: ABC transporter ATP-binding protein [K02032]
* L6Y89_01960: ABC transporter permease [K02033]
* L6Y89_04120: ABC transporter permease [K02033]
* L6Y89_05575: ABC transporter permease [K02033]
* L6Y89_11095: ABC transporter permease [K02033]
* L6Y89_11185: ABC transporter permease [K02033]
* L6Y89_14420: ABC transporter permease [K02033]
* L6Y89_18345: ABC transporter permease [K02033]
* L6Y89_01965: ABC transporter permease [K02034]
* L6Y89_04125: ABC transporter permease [K02034]
* L6Y89_05570: ABC transporter permease [K02034]
* L6Y89_11100: D,D-dipeptide ABC transporter permease [K02034]
* L6Y89_11190: ABC transporter permease [K02034]
* L6Y89_14415: ABC transporter permease [K02034]
* L6Y89_18340: ABC transporter permease [K02034]
* L6Y89_01955: ABC transporter substrate-binding protein [K02035]
* L6Y89_04115: ABC transporter substrate-binding protein [K02035]
* L6Y89_05580: ABC transporter substrate-binding protein [K02035]
* L6Y89_11090: ABC transporter substrate-binding protein [K02035]
* L6Y89_11180: TIGR04028 family ABC transporter substrate-binding protein [K02035]
* L6Y89_14425: ABC transporter substrate-binding protein [K02035]
* L6Y89_18350: ABC transporter substrate-binding protein [K02035]
* L6Y89_11560: ABC transporter ATP-binding protein [K02052]
* L6Y89_11550: ABC transporter permease [K02053]
* L6Y89_11555: ABC transporter permease [K02054]
* L6Y89_11565: ABC transporter substrate-binding protein [K02055]
* flhC (L6Y89_13220): flagellar transcriptional activator FlhC [K02402]
* flhC (L6Y89_13650): flagellar transcriptional activator FlhC [K02402]
* flhD (L6Y89_13225): flagellar transcriptional activator FlhD [K02403]
* flhD (L6Y89_13655): flagellar transcriptional activator FlhD [K02403]
* secA (L6Y89_03540): preprotein translocase subunit SecA [K03070; EC 7.4.2.8]
* secB (L6Y89_00595): preprotein translocase subunit SecB [K03071]
* secE (L6Y89_01055): preprotein translocase subunit SecE [K03073]
* secG (L6Y89_19490): preprotein translocase subunit SecG [K03075]
* secY (L6Y89_20140): preprotein translocase subunit SecY [K03076]
* ffh (L6Y89_16490): signal recognition particle protein [K03106; EC 3.6.5.4]
* ftsY (L6Y89_20810): fused signal recognition particle receptor [K03110]
* yajC (L6Y89_04650): preprotein translocase subunit YajC [K03210]
* yidC (L6Y89_22375): YidC/Oxa1 family membrane protein insertase [K03217]
* hfq (L6Y89_01885): host factor-I protein [K03666]
* luxS (L6Y89_16825): S-ribosylhomocysteine lyase [K07173; EC 4.4.1.21]
* qseC (L6Y89_18485): two-component system sensor histidine kinase QseC [K07645; EC 2.7.13.3]
* qseB (L6Y89_18480): two-component system, OmpR family, response regulator QseB [K07666]
* kdpE (L6Y89_06160): two-component system, OmpR family, KDP operon response regulator KdpE [K07667]
* qseE (L6Y89_16200): two component system sensor histidine kinase QseE/GlrK [K07711; EC 2.7.13.3]
* glrR (L6Y89_16190): two-component system, NtrC family, response regulator GlrR [K07715]
* rcsA (L6Y89_13510): LuxR family transcriptional regulator, capsular biosynthesis positive transcription factor [K07781]
* sdiA (L6Y89_13375): LuxR family transcriptional regulator, quorum-sensing system regulator SdiA [K07782]
* lsrF (L6Y89_19085): 3-hydroxy-5-phosphonooxypentane-2,4-dione thiolase [K08321; EC 2.3.1.245]
* zur (L6Y89_01360): Fur family transcriptional regulator, zinc uptake regulator [K09823]
* L6Y89_10305: DMT family transporter [K09936]
* L6Y89_10310: DMT family transporter [K09936]
* L6Y89_11490: DMT family transporter [K09936]
* lsrB (L6Y89_19090): autoinducer 2 ABC transporter substrate-binding protein LsrB [K10555]
* lsrC (L6Y89_19100): autoinducer 2 ABC transporter permease LsrC [K10556]
* L6Y89_19095: autoinducer 2 import system permease LsrD [K10557]
* lsrA (L6Y89_19105): autoinducer 2 ABC transporter ATP-binding protein LsrA [K10558]
* oppF (L6Y89_12145): murein tripeptide/oligopeptide ABC transporter ATP-binding protein OppF [K10823]
* crp (L6Y89_20405): CRP/FNR family transcriptional regulator, cyclic AMP receptor protein [K10914]
* lsrK (L6Y89_19115): autoinducer-2 kinase [K11216; EC 2.7.1.189]
* lsrG (L6Y89_19080): (4S)-4-hydroxy-5-phosphonooxypentane-2,3-dione isomerase [K11530; EC 5.3.1.32]
* lsrR (L6Y89_19110): lsr operon transcriptional repressor [K11531]
* ribD (L6Y89_04690): bifunctional diaminohydroxyphosphoribosylaminopyrimidine deaminase/5-amino-6-(5-phosphoribosylamino)uracil reductase RibD [K11752; EC 3.5.4.26, 1.1.1.193]
* pdeR (L6Y89_11870): cyclic di-GMP phosphodiesterase [K14051; EC 3.1.4.52]
* L6Y89_07625: ABC transporter substrate-binding protein [K15580]
* L6Y89_11675: peptide ABC transporter substrate-binding protein [K15580]
* oppA (L6Y89_12165): oligopeptide ABC transporter substrate-binding protein OppA [K15580]
* oppB (L6Y89_12160): oligopeptide ABC transporter permease OppB [K15581]
* oppC (L6Y89_12155): oligopeptide ABC transporter permease OppC [K15582]
* L6Y89_12150: ABC transporter ATP-binding protein [K15583]
* L6Y89_00260: TolC family protein [K18139]
* L6Y89_10380: efflux transporter outer membrane subunit [K18139]
* mdtQ (L6Y89_14655): multidrug resistance outer membrane protein MdtQ [K18139]
* L6Y89_04430: MASE1 domain-containing protein [K20263; EC 2.7.13.3]
